One subsystem of Gut microbiome atlas model msp_0272, a genome-scale metabolic model of unclassified Blautia (metagenomic species pangenome msp_0272): 14 reactions.
The model file names no subsystems; reactions are grouped by the subsystem or pathway that their identifiers have in BiGG, VMH, KEGG or MetaCyc, so a group may be only a fragment of its pathway.

1. sn-Glycero-3-phosphocholine glycerophosphohydrolase, EC 3.1.4.2, 3.1.4.46
   H2O + Glycerophosphocholine -> Glycerol-3-phosphate + Choline  (cytosol)

2. sn-Glycerol-3-phosphate:(acceptor) 2-oxidoreductase, EC 1.1.99.5
   FAD + Glycerol-3-phosphate <-> Glycerone-phosphate + FADH2  (cytosol)

3. sn-Glycerol-3-phosphate:NAD+ 2-oxidoreductase, EC 1.1.1.8, 1.1.1.94, 1.1.1.261
   NADH + H+ + Glycerone-phosphate -> NAD + Glycerol-3-phosphate  (cytosol)

4. CTP:sn-glycerol-3-phosphate cytidylyltransferase, EC 2.7.7.39
   CTP + Glycerol-3-phosphate <-> PPi + CDPglycerol  (cytosol)

5. CDPdiacylglycerol:sn-glycerol-3-phosphate 3-phosphatidyltransferase, EC 2.7.8.5
   Glycerol-3-phosphate + CDP-diacylglycerol -> CMP + Phosphatidylglycerophosphate  (cytosol)

6. Phosphatidylglycerophosphate phosphohydrolase, EC 3.1.3.27
   H2O + Phosphatidylglycerophosphate -> Phosphate + H+ + Phosphatidylglycerol  (cytosol)

7. rxn06081, EC 2.7.8.-
   CDP-diacylglycerol + Phosphatidylglycerol -> CMP + Cardiolipin  (cytosol)

8. cardiolipin synthase, EC 2.7.8.-
   2 Phosphatidylglycerol <-> Glycerol + Cardiolipin  (cytosol)

9. sn-Glycerol-3-phosphate:NADP+ 2-oxidoreductase, EC 1.1.1.261, 1.1.1.94
   NADPH + H+ + Glycerone-phosphate -> NADP + Glycerol-3-phosphate  (cytosol)

10. sn-Glycero-3-phosphoethanolamine glycerophosphohydrolase, EC 3.1.4.2, 3.1.4.46
   H2O + Glycerophosphoethanolamine -> Glycerol-3-phosphate + Aminoethanol  (cytosol)

11. Ethanolamine ammonia-lyase, EC 4.3.1.7
   Aminoethanol -> NH3 + Acetaldehyde  (cytosol)

12. CTP:choline-phosphate cytidylyltransferase, EC 2.7.7.15
   CTP + Phosphocholine <-> PPi + CDPcholine  (cytosol)

13. CTP:phosphatidate cytidyltransferase, EC 2.7.7.41
   CTP + 1,2-diacyl-sn-glycerol 3-phosphate <-> PPi + CDP-diacylglycerol  (cytosol)

14. Phsophatidyl-L-serine carboxy-lyase, EC 4.1.1.65
   H+ + ps_BS -> CO2 + Phosphatidylethanolamine  (cytosol)

Subsystem: Glycerophospholipid metabolism